urea cycle

Organism: Cucumis sativus
Source: CucumberCyc enzyme list, placed on PMN pathways by enzyme name (computationally predicted pathway/genome database)

Steps:
1. 2 ATP + hydrogen carbonate + ammonium => 2 ADP + phosphate + carbamoyl phosphate + 2 H+ (EC 6.3.4.16; RXN-13202)
   enzyme: ammonia-dependent carbamoyl-phosphate synthase, encoded by Cucsa.334290, Cucsa.076280
2. L-ornithine + carbamoyl phosphate <=> H+ + L-citrulline + phosphate (EC 2.1.3.3; ORNCARBAMTRANSFER-RXN)
   enzyme: ornithine carbamoyltransferase, encoded by Cucsa.342550
   follows step 5
3. L-aspartate + L-citrulline + ATP => H+ + L-arginino-succinate + diphosphate + AMP (EC 6.3.4.5; ARGSUCCINSYN-RXN)
   enzyme: argininosuccinate synthase, encoded by Cucsa.157430, Cucsa.391990, Cucsa.392010
4. L-arginino-succinate => L-arginine + fumarate (EC 4.3.2.1; ARGSUCCINLYA-RXN)
   enzyme: argininosuccinate lyase, encoded by Cucsa.311910, Cucsa.160590
5. H2O + L-arginine => urea + L-ornithine (EC 3.5.3.1; ARGINASE-RXN)
   enzyme: arginase, encoded by Cucsa.362680

Genes (9): Cucsa.334290, Cucsa.076280, Cucsa.342550, Cucsa.157430, Cucsa.391990, Cucsa.392010, Cucsa.311910, Cucsa.160590, Cucsa.362680

Identifier: PWY-4984
Synonyms: Krebs ornithine cycle; Krebs-Henseleit cycle
Pathway class: Nitrogen Compound Metabolism
Evidence in the reference record: computational

Summary (from the reference record of this pathway):
General background: L-arginine is an essential protein amino acid which is involved in a variety of vital cellular and developmental functions and is metabolized in several pathways, e.g. in the urea cycle (this pathway). Arginine contributes to the biosynthesis of polyamines (compare superpathway of polyamine biosynthesis), represents a storage and transport form of nitrogen and is a precursor for the formation of the signaling molecule nitric oxide (NO) (see citrulline-nitric oxide cycle) [PMID 13958361]. It has been shown that in plants arginine embodies the highest amount of free amino acid nitrogen which can reach up to 50% in developing seedlings [PMID 16666818]. In this cycle urea is formed from two amino groups stemming from arginine and ammonia. In comparison to ammonia urea is a rather nontoxic compound and may serve as storage compound for recyclable nitrogen. About the pathway: Most but not all enzymes involved in the urea cycle have been characterized in plants. While information about argininosuccinate synthase and carbamoyl phosphate synthase (ammonia) remains sparse the three residual enzymes, ornithine carbamoyltransferase, argininosuccinate lyase and arginase have been distinguished in Arabidopsis thaliana. The cDNA encoding for ornithine carbamoyltransferase (OTC) catalyzing the formation of citrulline has been identified from a T-DNA-tagged mutant [PMID 10561504] and the argininosuccinate lyase, the enzyme that reversibly converts argininosuccinate to arginine and fumarate has been partially purified from Arabidopsis [PMID 17651442]. The last step in the pathway the hydrolyzation of arginine to form ornithine under the liberation of urea is catalyzed by arginase. The enzymatic activity has bee confirmed by functional complementation of an arginase-deficient yeast mutant [PMID 7770544]. Arginase has been localized to mitochondria in soybean [PMID 10787060] which is also expected to be the case for other plants. Therefore arginine must enter the mitochondrion for further metabolization (e.g. arginase), and the resulting ornithine is exported from this organelle indicating the existence of amino acid transporters involved in the pathway. Recently mitochondrial transporters specific for arginine have been found and characterized in Arabidopsis supporting the current view of the pathway [PMID 16730327].
